A KEGG organism pathway
Organism: Candidatus Blochmanniella chromaiodes (Prokaryotes > Bacteria > Enterobacteria > Blochmanniella)
Projected from a reference pathway through KEGG orthologs, so not all of it need apply to this organism.

Reaction sequence 1 (genes listed for only part of it)
(1) Pyruvate => (R)-2-Methylmalate. Reaction R07399. No gene is listed for this step.
(2) (R)-2-Methylmalate <=> 2-Methylmaleate. (R)-2-Methylmalate <=> 2-Methylmaleate + H2O (R03896, EC 4.2.1.35). Catalysed by 3-isopropylmalate/(R)-2-methylmalate dehydratase large subunit: leuC (BCHRO640_136); 3-isopropylmalate/(R)-2-methylmalate dehydratase small subunit: leuD (BCHRO640_135).
(3) 2-Methylmaleate <=> D-erythro-3-Methylmalate. 2-Methylmaleate + H2O <=> D-erythro-3-Methylmalate (R03898, EC 4.2.1.35). Catalysed by 3-isopropylmalate/(R)-2-methylmalate dehydratase large subunit: leuC; 3-isopropylmalate/(R)-2-methylmalate dehydratase small subunit: leuD.
(4) D-erythro-3-Methylmalate <=> 2-Oxobutanoate. 2-Oxobutanoate + CO2 + NADH + H+ <=> D-erythro-3-Methylmalate + NAD+ (R00994, EC 1.1.1.85). Catalysed by 3-isopropylmalate dehydrogenase: leuB (BCHRO640_137).

Further reactions
  Pyruvate => (S)-2-Acetolactate. (S)-2-Acetolactate + CO2 <=> 2 Pyruvate (R00226, EC 2.2.1.6). Catalysed by acetolactate synthase I/II/III large subunit: ilvG (BCHRO640_636); acetolactate synthase II small subunit: ilvM (BCHRO640_635).
  Itaconate <=> Itaconyl-CoA. ATP + Itaconate + CoA <=> ADP + Orthophosphate + Itaconyl-CoA (R02404, EC 6.2.1.5). Catalysed by succinyl-CoA synthetase alpha subunit: sucD (BCHRO640_353); succinyl-CoA synthetase beta subunit: sucC (BCHRO640_352).

Name of this pathway: C5-Branched dibasic acid metabolism - Candidatus Blochmanniella chromaiodes
KEGG pathway bchr00660
Class: Metabolism > Carbohydrate metabolism
